MapMan bin: Protein biosynthesis > organelle machinery > mitochondrial ribosome > large ribosomal subunit proteome > component mtRPL15
Species: Oryza sativa Kitaake
Database: MapMan bin assignment (PLAZA 5.0)
Identifier: 17.7.1.1.14
Parent bin: Protein biosynthesis > organelle machinery > mitochondrial ribosome > large ribosomal subunit proteome

Genes assigned to this bin (1):
- OsKitaake08g110220
